AMP biosynthesis via salvage pathway in Gorilla gorilla gorilla

Class: Purine metabolism. Proteins placed by automatic annotation (unreviewed entries).

Sub-pathway: AMP from adenine
Step 1 of 1: adenine phosphoribosyltransferase (EC 2.4.2.7). Genes: APRT (G3RA66)
  AMP + diphosphate = 5-phospho-alpha-D-ribose 1-diphosphate + adenine [RHEA:16609]

Sub-pathway: AMP from adenosine
Step 1 of 1: adenosine kinase (EC 2.7.1.20). Genes: ADK (G3QRM8)
  adenosine + ATP = AMP + ADP + H(+) [RHEA:20824]
